(R)-pantothenate biosynthesis in Pulveribacter suum

Class: Cofactor biosynthesis. Proteins placed by automatic annotation (unreviewed entries).

Sub-pathway: (R)-pantoate from 3-methyl-2-oxobutanoate
Step 1 of 2: 3-methyl-2-oxobutanoate hydroxymethyltransferase (EC 2.1.2.11). Genes: panB (C7H73_04920, A0A2P1NJ11)
  (6R)-5,10-methylene-5,6,7,8-tetrahydrofolate + 3-methyl-2-oxobutanoate + H2O = 2-dehydropantoate + (6S)-5,6,7,8-tetrahydrofolate [RHEA:11824]
Step 2 of 2: 2-dehydropantoate 2-reductase (EC 1.1.1.169). Genes: C7H73_12000 (A0A2P1NMT7)
  (R)-pantoate + NADP(+) = 2-dehydropantoate + NADPH + H(+) [RHEA:16233]

Sub-pathway: beta-alanine from L-aspartate
Step 1 of 1: aspartate 1-decarboxylase (EC 4.1.1.11). Genes: panD (C7H73_04955, A0A2P1NJ53)
  L-aspartate + H(+) = beta-alanine + CO2 [RHEA:19497]

Sub-pathway: (R)-pantothenate from (R)-pantoate and beta-alanine
Step 1 of 1: pantoate--beta-alanine ligase (AMP-forming) (EC 6.3.2.1). Genes: panC (C7H73_04915, A0A2P1NJ51)
  (R)-pantoate + beta-alanine + ATP = (R)-pantothenate + AMP + diphosphate + H(+) [RHEA:10912]
